UDP-N-acetyl-alpha-D-glucosamine biosynthesis in Vallitalea pronyensis

Class: Nucleotide-sugar biosynthesis. Proteins placed by automatic annotation (unreviewed entries).

Sub-pathway: UDP-N-acetyl-alpha-D-glucosamine from N-acetyl-alpha-D-glucosamine 1-phosphate
Step 1 of 1: UDP-N-acetylglucosamine diphosphorylase (EC 2.7.7.23); glucosamine-1-phosphate N-acetyltransferase (EC 2.3.1.157). Genes: glmU (HZI73_00245, A0A8J8SEX4)
  N-acetyl-alpha-D-glucosamine 1-phosphate + UTP + H(+) = UDP-N-acetyl-alpha-D-glucosamine + diphosphate [RHEA:13509]
  alpha-D-glucosamine 1-phosphate + acetyl-CoA = N-acetyl-alpha-D-glucosamine 1-phosphate + CoA + H(+) [RHEA:13725]
